Organism: Zymomonas mobilis subsp. mobilis ZM4 = ATCC 31821. Proteins placed by automatic annotation (unreviewed entries).

Sub-pathway: L-valine from pyruvate
Step 1 of 4: acetolactate synthase (EC 2.2.1.6). Genes: ZMO1140 (Q5NNE6), ZMO1139 (Q5NNE7)
  2 pyruvate + H(+) = (2S)-2-acetolactate + CO2 [RHEA:25249]
Step 4 of 4: branched-chain-amino-acid transaminase (EC 2.6.1.42). Genes: ZMO0913 (Q5NP23)
  L-isoleucine + 2-oxoglutarate = (S)-3-methyl-2-oxopentanoate + L-glutamate [RHEA:24801]
  L-valine + 2-oxoglutarate = 3-methyl-2-oxobutanoate + L-glutamate [RHEA:24813]
  L-leucine + 2-oxoglutarate = 4-methyl-2-oxopentanoate + L-glutamate [RHEA:18321]

Pathway: L-valine biosynthesis (amino-acid biosynthesis) in Zymomonas mobilis subsp. mobilis ZM4 = ATCC 31821.
